Selenocompound metabolism in Prevotella buccae (metagenomic species pangenome msp_0616)
Subsystem of Gut microbiome atlas model msp_0616, a genome-scale metabolic model of Prevotella buccae (metagenomic species pangenome msp_0616). It holds 3 reactions.
The model file names no subsystems; reactions are grouped by the subsystem or pathway that their identifiers have in BiGG, VMH, KEGG or MetaCyc, so a group may be only a fragment of its pathway.

1. Selenocystathionine L-homocysteine-lyase (deaminating), EC 4.4.1.8
   H2O + Selenocystathionine => NH3 + Pyruvate + Selenohomocysteine  (cytosol)

2. Hydrogen selenide:NADP+ oxidoreductase, EC 1.8.1.-
   3 NADPH + 3 H+ + Selenite => 3 H2O + 3 NADP + Selenide  (cytosol)

3. ATP:selenide, water phosphotransferase, EC 2.7.9.3
   H2O + ATP + Selenide <=> Phosphate + AMP + 2 H+ + Selenophosphate  (cytosol)